L-lysine biosynthesis via DAP pathway in Thermoactinomyces daqus

Class: Amino-acid biosynthesis. Proteins placed by automatic annotation (unreviewed entries).

Sub-pathway: (S)-tetrahydrodipicolinate from L-aspartate
Step 1 of 4: aspartate kinase (EC 2.7.2.4). Genes: dapG (H1164_05165, A0A7W1X931), H1164_12530 (A0A7W1XBT0)
  L-aspartate + ATP = 4-phospho-L-aspartate + ADP [RHEA:23776]
Step 2 of 4: aspartate-semialdehyde dehydrogenase (EC 1.2.1.11). Genes: asd (H1164_05170, A0A7W2AGK3)
  L-aspartate 4-semialdehyde + phosphate + NADP(+) = 4-phospho-L-aspartate + NADPH + H(+) [RHEA:24284]
Step 3 of 4: 4-hydroxy-tetrahydrodipicolinate synthase (EC 4.3.3.7). Genes: dapA (H1164_05160, A0A7W1X8Z2)
  L-aspartate 4-semialdehyde + pyruvate = (2S,4S)-4-hydroxy-2,3,4,5-tetrahydrodipicolinate + H2O + H(+) [RHEA:34171]
Step 4 of 4: 4-hydroxy-tetrahydrodipicolinate reductase (EC 1.17.1.8). Genes: dapB (H1164_09655, A0A7W2AIE2)
  (S)-2,3,4,5-tetrahydrodipicolinate + NADP(+) + H2O = (2S,4S)-4-hydroxy-2,3,4,5-tetrahydrodipicolinate + NADPH + H(+) [RHEA:35331]
  (S)-2,3,4,5-tetrahydrodipicolinate + NAD(+) + H2O = (2S,4S)-4-hydroxy-2,3,4,5-tetrahydrodipicolinate + NADH + H(+) [RHEA:35323]

Sub-pathway: LL-2,6-diaminopimelate from (S)-tetrahydrodipicolinate (acetylase route)
Step 1 of 3: tetrahydrodipicolinate N-acetyltransferase (EC 2.3.1.89). Genes: dapD (H1164_16580, A0A7W1XD72)
  (S)-2,3,4,5-tetrahydrodipicolinate + acetyl-CoA + H2O = L-2-acetamido-6-oxoheptanedioate + CoA [RHEA:13085]
Step 3 of 3: N-acetyldiaminopimelate deacetylase (EC 3.5.1.47). Genes: H1164_16590 (A0A7W2AK14)
  N-acetyl-(2S,6S)-2,6-diaminopimelate + H2O = (2S,6S)-2,6-diaminopimelate + acetate [RHEA:20405]

Sub-pathway: DL-2,6-diaminopimelate from LL-2,6-diaminopimelate
Step 1 of 1: diaminopimelate epimerase (EC 5.1.1.7). Genes: dapF (H1164_06230, A0A7W1X9C7)
  (2S,6S)-2,6-diaminopimelate = meso-2,6-diaminopimelate [RHEA:15393]

Sub-pathway: L-lysine from DL-2,6-diaminopimelate
Step 1 of 1: diaminopimelate decarboxylase (EC 4.1.1.20). Genes: lysA (H1164_09250, A0A7W1XAM1)
  meso-2,6-diaminopimelate + H(+) = L-lysine + CO2 [RHEA:15101]
